Carbohydrate-active enzymes of one genome, by CAZy family (locus or protein name [GenBank protein]).
Glycoside Hydrolases (GH) in 1 proteins; GlycosylTransferases (GT) in 1 proteins; Polysaccharide Lyases (PL) in 1 proteins; Auxiliary Activitys (AA) in 1 proteins; Carbohydrate-Binding Modules (CBM) in 3 proteins

GH18
  chitinase (Orf108) [ACH69458.1]
GT8
  P13 (Orf41) [ACH69391.1]
PL23
  PsunGV_gp156 [YP_003422495.1]
AA10
  Gp37 (Orf110) [ACH69460.1]
CBM14
  Orf10 [ACH69360.1]
  Orf19 [ACH69369.1]
  unknown [ACH69440.1]

This is Pseudaletia unipuncta granulovirus Hawaiin.